Gut microbiome atlas model msp_0608: Tyrosine metabolism
Organism: Muribaculaceae bacterium sp7 (metagenomic species pangenome msp_0608)
3 reactions.
The model file names no subsystems; reactions are grouped by the subsystem or pathway that their identifiers have in BiGG, VMH, KEGG or MetaCyc, so a group may be only a fragment of its pathway.

1. 4-Hydroxyphenylacetate:CoA ligase (AMP-forming) (rxn01946), EC 6.2.1.30, 6.2.1.-
   ATP + CoA + H+ + 4-Hydroxyphenylacetate => PPi + AMP + 4-Hydroxyphenylacetyl-CoA  (cytosol)

2. 3,4-Dihydroxyphenylacetate:oxygen 2,3-oxidoreductase (decyclizing) (rxn02366), EC 1.13.11.15
   O2 + Homoprotocatechuate => H+ + 5-Carboxymethyl-2-hydroxymuconic semialdehyde  (cytosol)

3. 3,4-Dihydroxyphenylethyleneglycol:NAD+ oxidoreductase (rxn03333), EC 1.1.1.1
   NADH + H+ + 3,4-Dihydroxymandelaldehyde => NAD + 3,4-Dihydroxyphenylethyleneglycol  (cytosol)